Organism: Spirodela polyrhiza
Source: MapMan bin assignment (PLAZA 5.0)

Component (1):
Spipo4G0103900

Component TML (1):
Spipo4G0102800

Component LOLITA (1):
Spipo7G0059500

Component TWD40 (3):
Spipo4G0012100, Spipo4G0012200, Spipo8G0047100

Component TASH3 (1):
Spipo23G0006400

Component CAP1/ECA4 (1):
Spipo5G0029600

Component EH (2):
Spipo17G0033200, Spipo1G0055300

MapMan bin: Vesicle trafficking > post-Golgi trafficking > clathrin coated vesicle (CCV) machinery > TPLATE cargo co-adaptor complex
Identifier: 22.3.1.7
Parent bin: Vesicle trafficking > post-Golgi trafficking > clathrin coated vesicle (CCV) machinery
Child terms with annotated genes: Vesicle trafficking > post-Golgi trafficking > clathrin coated vesicle (CCV) machinery > TPLATE cargo co-adaptor complex > component TPLATE (1); Vesicle trafficking > post-Golgi trafficking > clathrin coated vesicle (CCV) machinery > TPLATE cargo co-adaptor complex > component TML (1); Vesicle trafficking > post-Golgi trafficking > clathrin coated vesicle (CCV) machinery > TPLATE cargo co-adaptor complex > component LOLITA (1); Vesicle trafficking > post-Golgi trafficking > clathrin coated vesicle (CCV) machinery > TPLATE cargo co-adaptor complex > component TWD40 (3); Vesicle trafficking > post-Golgi trafficking > clathrin coated vesicle (CCV) machinery > TPLATE cargo co-adaptor complex > component TASH3 (1); Vesicle trafficking > post-Golgi trafficking > clathrin coated vesicle (CCV) machinery > TPLATE cargo co-adaptor complex > component CAP1/ECA4 (1); Vesicle trafficking > post-Golgi trafficking > clathrin coated vesicle (CCV) machinery > TPLATE cargo co-adaptor complex > component EH (2)
